Glycerolipid metabolism - Thermoplasma acidophilum
KEGG pathway tac00561
Organism: Thermoplasma acidophilum (Prokaryotes > Archaea > Thermoplasmatota > Thermoplasma)
Derived from the reference map by orthology, which does not show that the pathway is active here.
Class: Metabolism > Lipid metabolism

[Reactions]
UDP-glucose => UDP-6-sulfoquinovose. UDP-glucose + Sulfite <=> UDP-6-sulfoquinovose + H2O (R05775, EC 3.13.1.1). Catalysed by UDP-sulfoquinovose synthase: Ta1073.
Glycerol => sn-Glycerol 3-phosphate. ATP + Glycerol <=> ADP + sn-Glycerol 3-phosphate (R00847, EC 2.7.1.30). Catalysed by glycerol kinase: Ta1096.
D-Glycerate => 2-Phospho-D-glycerate. D-Glycerate + ATP <=> 2-Phospho-D-glycerate + ADP (R08572, EC 2.7.1.165). Catalysed by glycerate 2-kinase: Ta0453.
